# RNA degradation - Marinobacter psychrophilus
KEGG pathway mpq03018
Organism: Marinobacter psychrophilus (Prokaryotes > Bacteria > other Gammaproteobacteria > Marinobacter)
Derived from the reference map by orthology, which does not show that the pathway is active here.
Class: Genetic Information Processing > Folding, sorting and degradation

The correct processing, quality control and turnover of cellular RNA molecules are critical to many aspects in the expression of genetic information. In eukaryotes, two major pathways of mRNA decay exist and both pathways are initiated by poly(A) shortening of the mRNA. In the 5' to 3' pathway, this is followed by decapping which then permits the 5' to 3' exonucleolytic degradation of transcripts. In the 3' to 5' pathway, the exosome, a large multisubunit complex, plays a key role. The exosome exists in archaeal cells, too. In bacteria, endoribonuclease E, a key enzyme involved in RNA decay and processing, organizes a protein complex called degradosome. RNase E or R interacts with the phosphate-dependent exoribonuclease polynucleotide phosphorylase, DEAD-box helicases, and additional factors in the RNA-degrading complex.

[Genes]
- ABA45_03575: RNA pyrophosphohydrolase [K08311; EC 3.6.1.-]
- ABA45_11625: ribonuclease [K08300; EC 3.1.26.12]
- ABA45_11230: ATP-dependent RNA helicase RhlB [K03732; EC 5.6.2.7]
- eno (ABA45_06680): enolase [K01689; EC 4.2.1.11]
- ABA45_15775: polynucleotide phosphorylase/polyadenylase [K00962; EC 2.7.7.8]
- ABA45_17430: ATP-dependent RNA helicase RhlE [K11927; EC 5.6.2.7]
- ABA45_04295: exoribonuclease R [K12573; EC 3.1.13.1]
- ABA45_17350: 3'-5' exonuclease [K12573; EC 3.1.13.1]
- ABA45_09425: ATP-dependent DNA helicase RecQ [K03654; EC 5.6.2.4]
- rho (ABA45_02580): transcription termination factor Rho [K03628]
- ABA45_01280: beta-lactamase [K12574; EC 3.1.-.-]
- dnaK (ABA45_15870): molecular chaperone DnaK [K04043]
- groEL (ABA45_04940): molecular chaperone GroEL [K04077; EC 5.6.1.7]
- ABA45_13015: RNA-binding protein Hfq [K03666]
- ABA45_16785: polyphosphate kinase [K00937; EC 2.7.4.1]
- ABA45_13870: polyphosphate kinase [K22468; EC 2.7.4.34]
- ABA45_02965: poly(A) polymerase [K00970; EC 2.7.7.19]
